A KEGG organism pathway
Organism: Aquipseudomonas campi (Prokaryotes > Bacteria > other Gammaproteobacteria > Aquipseudomonas)
Projected from a reference pathway through KEGG orthologs, so not all of it need apply to this organism.

[Reactions]
Succinate + Quinone => Fumarate + Hydroquinone. Quinone + Succinate <=> Hydroquinone + Fumarate (R02164, EC 1.3.5.1). Catalysed by succinate dehydrogenase flavoprotein subunit: HNE05_07245; succinate dehydrogenase iron-sulfur subunit: HNE05_07250; succinate dehydrogenase cytochrome b subunit: sdhC (HNE05_07235); succinate dehydrogenase membrane anchor subunit: sdhD (HNE05_07240).
Ubiquinone + NADH + H+ => Ubiquinol + NAD+. Ubiquinone + NADH + H+ + 4 H+ <=> Ubiquinol + NAD+ + 4 H+ (R11945, EC 7.1.1.2). Catalysed by NADH-quinone oxidoreductase subunit A: HNE05_08855; NADH-quinone oxidoreductase subunit B: HNE05_08860; NADH-quinone oxidoreductase subunit E: nuoE (HNE05_08870); NADH-quinone oxidoreductase subunit F: nuoF (HNE05_08875); NADH-quinone oxidoreductase subunit G: nuoG (HNE05_08880); NADH-quinone oxidoreductase subunit H: nuoH (HNE05_08885); NADH-quinone oxidoreductase subunit I: nuoI (HNE05_08890); NADH-quinone oxidoreductase subunit J: nuoJ (HNE05_08895); NADH-quinone oxidoreductase subunit K: nuoK (HNE05_08900); NADH-quinone oxidoreductase subunit L: nuoL (HNE05_08905); NADH-quinone oxidoreductase subunit M: nuoM (HNE05_08910); NADH-quinone oxidoreductase subunit N: nuoN (HNE05_08915); NADH-quinone oxidoreductase subunit C/D: nuoC (HNE05_08865).

[Other genes on the map]
HNE05_01910: NAD(P)/FAD-dependent oxidoreductase [K03885; EC 1.6.5.9]
petA (HNE05_13995): ubiquinol-cytochrome c reductase iron-sulfur subunit [K00411; EC 7.1.1.8]
HNE05_08150: hypothetical protein [K00411; EC 7.1.1.8]
HNE05_13990: cytochrome bc complex cytochrome b subunit [K00412]
HNE05_13985: cytochrome c1 [K00413]
HNE05_17605: protoheme IX farnesyltransferase [K02257; EC 2.5.1.141]
HNE05_17630: cytochrome c oxidase subunit 3 [K02276; EC 7.1.1.9]
ctaD (HNE05_17640): cytochrome c oxidase subunit I [K02274; EC 7.1.1.9]
coxB (HNE05_17645): cytochrome c oxidase subunit II [K02275; EC 7.1.1.9]
HNE05_17635: cytochrome c oxidase assembly protein [K02258]
HNE05_17610: COX15/CtaA family protein [K02259; EC 1.17.99.9]
ccoN (HNE05_07095): cytochrome-c oxidase, cbb3-type subunit I [K00404; EC 7.1.1.9]
ccoN (HNE05_07110): cytochrome-c oxidase, cbb3-type subunit I [K00404; EC 7.1.1.9]
ccoO (HNE05_07090): cytochrome-c oxidase, cbb3-type subunit II [K00405]
ccoO (HNE05_07105): cytochrome-c oxidase, cbb3-type subunit II [K00405]
HNE05_07085: cbb3-type cytochrome c oxidase subunit 3 [K00407]
ccoP (HNE05_07080): cytochrome-c oxidase, cbb3-type subunit III [K00406]
ccoP (HNE05_07100): cytochrome-c oxidase, cbb3-type subunit III [K00406]
HNE05_14720: cytochrome ubiquinol oxidase subunit I [K00425; EC 7.1.1.7]
cydB (HNE05_14725): cytochrome d ubiquinol oxidase subunit II [K00426; EC 7.1.1.7]
HNE05_09090: cache domain-containing protein [K08738]
atpA (HNE05_17990): F0F1 ATP synthase subunit alpha [K02111; EC 7.1.2.2, 7.2.2.1]
atpD (HNE05_18000): F0F1 ATP synthase subunit beta [K02112; EC 7.1.2.2, 7.2.2.1]
atpG (HNE05_17995): F0F1 ATP synthase subunit gamma [K02115]
HNE05_17985: F0F1 ATP synthase subunit delta [K02113]
HNE05_18005: F0F1 ATP synthase subunit epsilon [K02114]
atpB (HNE05_17970): F0F1 ATP synthase subunit A [K02108]
HNE05_17980: F0F1 ATP synthase subunit B [K02109]
atpE (HNE05_17975): F0F1 ATP synthase subunit C [K02110]
ppa (HNE05_15065): inorganic diphosphatase [K01507; EC 3.6.1.1]
ppk1 (HNE05_16570): polyphosphate kinase 1 [K00937; EC 2.7.4.1]
ppk2 (HNE05_13030): polyphosphate kinase 2 [K22468; EC 2.7.4.34]

This pathway is Oxidative phosphorylation - Aquipseudomonas campi.
KEGG pathway pcam00190
Class: Metabolism > Energy metabolism

[Modules complete in this genome]
Cytochrome c oxidase, cbb3-type (M00156)
NADH:quinone oxidoreductase, prokaryotes (M00144)
Succinate dehydrogenase, prokaryotes (M00149)
Cytochrome bc1 complex respiratory unit (M00151)
Cytochrome c oxidase, prokaryotes (M00155)
F-type ATPase, prokaryotes and chloroplasts (M00157)
